L-aspartate degradation II

Organism: Solanum pennellii
Source: SpennelliiCyc enzyme list, placed on PMN pathways by enzyme name (computationally predicted pathway/genome database)

Identifier: MALATE-ASPARTATE-SHUTTLE-PWY
Pathway class: Generation of Precursor Metabolites and Energy
Evidence in the reference record: computational

Summary (from the reference record of this pathway):
In this eukaryotic route of aspartate degradation, aspartate is converted to malate as part of the reversible malate-aspartate shuttle. This pathway spans the mitochondrial and cytoplasmic spaces, transferring reducing equivalents across the mitochondrial membrane. It is one of several shuttle mechanisms used to transfer electrons from cytosolic NADH produced by glycolysis into the mitochondrion, because NADH itself cannot cross the inner mitochondrial membrane. Inside the mitochondrion, NADH can be oxidized by the electron transport chain to produce ATP.

In the cytosolic reactions of this shuttle shown here, oxaloacetate produced by transamination of aspartate is reduced to malate by electrons from NADH. Malate is transported into the mitochondrial matrix via the malate-α-ketoglutarate carrier. There, malate is oxidized by NAD+ back to oxaloacetate, forming NADH. Mitochondrial oxaloacetate (which also does not readily cross the inner mitochondrial membrane) is transaminated to aspartate, which can be transported back to the cytosol via the glutamate-aspartate carrier. In the cytosol, oxaloacetate is regenerated by transamination of aspartate. Because this shuttle is reversible, electrons from NADH are brought into the mitochondrion when the NADH/NAD+ ratio is higher in the cytosol than in the mitochondrial matrix. The malate-aspartate shuttle yields approximately 3 molecules of ATP per molecule of cytosolic NADH [Voet04].

In mammals, this shuttle is found in liver, heart and kidney. The malate-aspartate shuttle may be present in fungi [PMID 14622413]. In plants, however, a malate/oxaloacetate shuttle has been described [PMID 14671011].

In another route of aspartate degradation in eukaryotes and prokaryotes, aspartate is converted to the corresponding keto acid, oxaloacetate (a TCA cycle I (prokaryotic) intermediate), by the transamination reaction shown here (see pathway L-aspartate degradation I). This reversible reaction also biosynthesizes aspartate (see pathway L-aspartate biosynthesis). In addition, aspartate is a precursor for many other compounds including lysine, threonine, methionine and NAD+ (see aspartate superpathway and pathway L-aspartate biosynthesis). In mammals and most land vertebrates, aspartate can also be degraded by entering the urea cycle at the point of citrulline, and is ultimately converted to fumarate (see pathway urea cycle). In prokaryotes, aspartate can be degraded to fumarate by aspartate ammonia-lyase (see pathway L-glutamate degradation II).

Steps:
1. L-aspartate + 2-oxoglutarate <=> oxaloacetate + L-glutamate (EC 2.6.1.1; ASPAMINOTRANS-RXN)
   enzyme: aspartate transaminase, encoded by Sopen07g016910, Sopen07g027020, Sopen08g012080, Sopen08g022180, Sopen08g028110, Sopen03g003060, Sopen10g027650, Sopen04g024460
2. oxaloacetate + NADH + H+ <=> (S)-malate + NAD+ (EC 1.1.1.37; MALATE-DEH-RXN)
   enzyme: malate dehydrogenase, encoded by Sopen12g023110, Sopen01g048850, Sopen02g014570, Sopen07g030880, Sopen08g020180, Sopen03g019880, Sopen09g033050, Sopen09g034050, Sopen03g034980, Sopen03g039820, Sopen11g003850, Sopen01g036440, Sopen05g028500, Sopen12g003380, Sopen12g005970

Genes (23): Sopen07g016910, Sopen07g027020, Sopen08g012080, Sopen08g022180, Sopen08g028110, Sopen03g003060, Sopen10g027650, Sopen04g024460, Sopen12g023110, Sopen01g048850, Sopen02g014570, Sopen07g030880, Sopen08g020180, Sopen03g019880, Sopen09g033050, Sopen09g034050, Sopen03g034980, Sopen03g039820, Sopen11g003850, Sopen01g036440, Sopen05g028500, Sopen12g003380, Sopen12g005970
